A pathway in Bos taurus.

How the pathway is wired (the order is not curated; it follows the arrows of the diagram):
1. (NFS1, ISCU (LOC533308)) leads to Cytosolic Fe-S proteins (promoted by (FXN, NFU1); dashed line)
2. (NFS1, ISCU (LOC533308)) leads to (NUBP2, NUBP1, [4Fe-4S] cluster) (dashed line)
3. (NUBP2, NUBP1, [4Fe-4S] cluster) leads to Cytosolic Fe-S proteins (catalysed by (NARF, NUBP1, CIAO2B); dashed line)
4. (ISCU (LOC533308), S) leads to [4Fe-4S] cluster [mitochondria] (dashed line)
5. [4Fe-4S] cluster [mitochondria] leads to [4Fe-4S] cluster [mitochondria] (catalysed by ABCB7 [mitochondria]; dashed line)
6. [4Fe-4S] cluster [mitochondria] leads to Mitochondrial Fe-S proteins (catalysed by (HSPA9, HSCB, GLRX5); dashed line)
7. L-cysteine [mitochondria] leads to S [mitochondria] (catalysed by NFS1)
8. Fe is converted to Fe (catalysed by FXN [mitochondria])
9. Fe leads to ([4Fe-4S] cluster, ISCU (LOC533308)) (dashed line)
10. e- [mitochondria] leads to [4Fe-4S] cluster [mitochondria] (catalysed by (FDX1, FDXR))

Members (15): NFS1, LYRM4, LOC533308, FXN, FDX1, FDXR, ABCB7, HSPA9, HSCB, GLRX5, NUBP2, NUBP1, NARF, CIAO2B, NFU1

Compounds: e- (CHEBI:10545), L-cysteine (CHEBI:17561), Fe (CHEBI:18248), [4Fe-4S] cluster (CHEBI:49883), S (CHEBI:26833)

This is the pathway: Iron-sulfur cluster biogenesis
Bos taurus pathway, WikiPathways WP5152
This pathway was inferred from Homo sapiens pathway WP5152.gpml (WP5152_r137686) with a 100.0% conversion rate.
Classified as: regulatory pathway; iron-sulfur cluster protein biogenesis pathway

This pathway describes the biogenesis of iron-sulphur clusters. Iron-sulphur clusters bind to proteins and are essential components of respiratory electron transfer complexes as well as many other biological processes. 
This pathway was modeled based on Fig 2a from Rouault and Tong.

References:
- Friemel M et al. (2017) The N-Terminus of Iron-Sulfur Cluster Assembly Factor ISD11 Is Crucial for Subcellular Targeting and Interaction with l-Cysteine Desulfurase NFS1. Biochemistry. PMID 28271877
- Rouault TA et al. (2008) Iron-sulfur cluster biogenesis and human disease. Trends Genet. PMID 18606475